# altered ubiquitin/proteasome degradation pathway

Organism: Sus scrofa
Source: Rat Genome Database Pathway Ontology annotations
Evidence codes: ISO sequence orthology

An ubiquitin/proteasome degradation pathway that deviates from what its normal course should be. Aberrations in the pathway have been implicated in a number of diseases. Examples include certain malignancies, disorders of the immune and inflammatory responses and neurodegeneration.

Genes annotated directly (5):
- UBE2G1 (ubiquitin conjugating enzyme E2 G1): ISO PMID:11020223
- UBE2D3 (ubiquitin conjugating enzyme E2 D3): ISO PMID:11020223
- UBE2D4 (ubiquitin conjugating enzyme E2 D4): ISO PMID:11020223
- UBE2I (ubiquitin conjugating enzyme E2 I): ISO PMID:11020223
- UBE2N (ubiquitin conjugating enzyme E2 N): ISO PMID:11020223

Identifier: PW:0000294
Parent terms: is a ubiquitin/proteasome degradation pathway; is a altered ubiquitin, ubiquitin-like degradation pathway
